Target: Tmem115
Organism: Mus musculus (translated from human by orthology)
Evidence: text mining, prediction, high-throughput screens or automatic expansion of pathway diagrams; not curated as such by hand
Identifier: Q9WUH1
Protein name: Transmembrane protein 115

Text-mined or predicted regulation:
1. Transcription factors without a cited paper, each regulates transcription of Tmem115: Ctcf, Vdr [PAZAR, DoRothEA confidence D]; Esr1, Six5 [ENCODE-proximal]; Ets1 [ENCODE-proximal, PAZAR, DoRothEA confidence D]; Thap11 [ARACNe-GTEx, HOCOMOCO, ReMap, DoRothEA confidence B]